Organism: Phyllostachys edulis
Source: MapMan bin assignment (PLAZA 5.0)

Genes assigned to this bin (4):
PH02Gene31455, PH02Gene32789, PH02Gene43223, PH02Gene45357

MapMan bin: Protein biosynthesis > ribosome biogenesis > small ribosomal subunit (SSU) > SSU proteome > component RPS2
Identifier: 17.1.3.1.2
Parent bin: Protein biosynthesis > ribosome biogenesis > small ribosomal subunit (SSU) > SSU proteome
